Pathway: Chloroalkane and chloroalkene degradation - Globicatella sanguinis
KEGG pathway gsg00625
Organism: Globicatella sanguinis (Prokaryotes > Bacteria > Bacilli > Globicatella)
The steps and any description are KEGG's general ones. This genome's genes are matched to them by orthology.
Only part of this genome's gene assignments is listed here.
Class: Metabolism > Xenobiotics biodegradation and metabolism

Reactions
* Chloroacetic acid => Glycolate. Chloroacetic acid + H2O <=> Glycolate + Hydrochloric acid (R05287, EC 3.8.1.2). Catalysed by 2-haloacid dehalogenase: CYJ72_001060.
* trans-3-Chloro-2-propene-1-ol => trans-3-Chloroallyl aldehyde. trans-3-Chloro-2-propene-1-ol + NAD+ <=> trans-3-Chloroallyl aldehyde + NADH + H+ (R05233, EC 1.1.1.1). Catalysed by acetaldehyde dehydrogenase / alcohol dehydrogenase: adhE (CYJ72_001500).
* cis-3-Chloro-2-propene-1-ol => cis-3-Chloroallyl aldehyde. cis-3-Chloro-2-propene-1-ol + NAD+ <=> cis-3-Chloroallyl aldehyde + NADH + H+ (R05234, EC 1.1.1.1). Catalysed by acetaldehyde dehydrogenase / alcohol dehydrogenase: adhE.
